# Nitrogen metabolism - Ceratitis capitata (Mediterranean fruit fly)
KEGG pathway ccat00910
Organism: Ceratitis capitata (Mediterranean fruit fly) (Eukaryotes > Animals > Insects > Diptera)
The steps and any description are KEGG's general ones. This genome's genes are matched to them by orthology.
Only part of this genome's gene assignments is listed here.
Class: Metabolism > Energy metabolism

Reactions
* Ammonia => L-Glutamine. ATP + L-Glutamate + Ammonia <=> ADP + Orthophosphate + L-Glutamine (R00253, EC 6.3.1.2). Catalysed by glutamine synthetase: Gs2 (101449731), Gs1 (101454868).
* L-Glutamate <=> Ammonia. L-Glutamate + NAD+ + H2O <=> 2-Oxoglutarate + Ammonia + NADH + H+ (R00243, EC 1.4.1.3). Catalysed by glutamate dehydrogenase (NAD(P)+): bb8 (101459951), Gdh (101460941).
* L-Glutamate <=> Ammonia. L-Glutamate + NADP+ + H2O <=> 2-Oxoglutarate + Ammonia + NADPH + H+ (R00248, EC 1.4.1.3). Catalysed by glutamate dehydrogenase (NAD(P)+): bb8, Gdh.
* L-Glutamine => L-Glutamate. 2 L-Glutamate + NAD+ <=> L-Glutamine + 2-Oxoglutarate + NADH + H+ (R00093, EC 1.4.1.14). Catalysed by glutamate synthase (NADH): 101448290.
* CO2 => HCO3-. HCO3- + H+ <=> CO2 + H2O (R10092, EC 4.2.1.1). Catalysed by carbonic anhydrase: CAH9 (101450350), CAH3 (101450869), 101451288, 101454605, CAH7 (101455194), 101457687, 101458624, CAH1 (101460720), 105665033, 110118089; carbonic anhydrase: CAHbeta (101463269).
